Lus10017626.g targets (part 4 of 5)
Linum usitatissimum, PlantRegMap

Method: promoter scan with the factor's binding motif, no further support

Genes with the motif in their promoter, continued:
Lus10028421.g, Lus10032864.g, Lus10005340.g, Lus10026546.g, Lus10031535.g, Lus10033389.g, Lus10008934.g, Lus10016559.g, Lus10031591.g, Lus10011789.g, Lus10002968.g, Lus10024111.g, Lus10032737.g, Lus10025632.g, Lus10035350.g, Lus10026666.g, Lus10034500.g, Lus10002827.g, Lus10041949.g, Lus10022906.g, Lus10002925.g, Lus10035375.g, Lus10014628.g, Lus10021642.g, Lus10023480.g,
Lus10041132.g, Lus10018390.g, Lus10026208.g, Lus10031536.g, Lus10010047.g, Lus10017495.g, Lus10014536.g, Lus10038871.g, Lus10040667.g, Lus10003113.g, Lus10032813.g, Lus10003999.g, Lus10032090.g, Lus10004656.g, Lus10028503.g, Lus10032919.g, Lus10039928.g, Lus10042476.g, Lus10020654.g, Lus10000377.g, Lus10016197.g, Lus10019464.g, Lus10019687.g, Lus10041670.g, Lus10006478.g,
Lus10038482.g, Lus10021953.g, Lus10035101.g, Lus10007393.g, Lus10030666.g, Lus10004194.g, Lus10019997.g, Lus10013446.g, Lus10017358.g, Lus10012502.g, Lus10017969.g, Lus10033197.g, Lus10019053.g, Lus10010318.g, Lus10028625.g, Lus10031130.g, Lus10007917.g, Lus10040331.g, Lus10006152.g, Lus10033238.g, Lus10022719.g, Lus10001118.g, Lus10019482.g, Lus10021467.g, Lus10021974.g,
Lus10028161.g, Lus10035386.g, Lus10020539.g, Lus10027267.g, Lus10017884.g, Lus10039428.g, Lus10005747.g, Lus10007753.g, Lus10010535.g, Lus10018399.g, Lus10039553.g, Lus10025786.g, Lus10015036.g, Lus10037892.g, Lus10031405.g, Lus10016545.g, Lus10004210.g, Lus10030686.g, Lus10014445.g, Lus10003075.g, Lus10024058.g, Lus10021458.g, Lus10043345.g, Lus10039253.g, Lus10041263.g,
Lus10029591.g, Lus10032724.g, Lus10004728.g, Lus10039761.g, Lus10023144.g, Lus10009263.g, Lus10034222.g, Lus10030526.g, Lus10007377.g, Lus10040141.g, Lus10022713.g, Lus10025455.g, Lus10024611.g, Lus10040288.g, Lus10015974.g, Lus10011852.g, Lus10020283.g, Lus10008215.g, Lus10020778.g, Lus10040198.g, Lus10012077.g, Lus10013238.g, Lus10035475.g, Lus10000502.g, Lus10029802.g,
Lus10035636.g, Lus10037134.g, Lus10019810.g, Lus10004552.g, Lus10019352.g, Lus10029264.g, Lus10018448.g, Lus10025643.g, Lus10020032.g, Lus10039655.g, Lus10035607.g, Lus10023366.g, Lus10000975.g, Lus10037771.g, Lus10031505.g, Lus10028540.g, Lus10028477.g, Lus10015370.g, Lus10013737.g, Lus10026708.g, Lus10018362.g, Lus10033985.g, Lus10025139.g, Lus10042223.g, Lus10002661.g,
Lus10038053.g, Lus10018776.g, Lus10023910.g, Lus10033926.g, Lus10007613.g, Lus10042783.g, Lus10026535.g, Lus10022486.g, Lus10024217.g, Lus10029733.g, Lus10040196.g, Lus10012176.g, Lus10027732.g, Lus10021583.g, Lus10018088.g, Lus10020950.g, Lus10020142.g, Lus10014612.g, Lus10011689.g, Lus10004226.g, Lus10036451.g, Lus10025053.g, Lus10010073.g, Lus10040787.g, Lus10010669.g,
Lus10001908.g, Lus10029179.g, Lus10030884.g, Lus10043262.g, Lus10036522.g, Lus10039299.g, Lus10003766.g, Lus10022500.g, Lus10018805.g, Lus10011448.g, Lus10004106.g, Lus10034990.g, Lus10034965.g, Lus10041487.g, Lus10035819.g, Lus10042579.g, Lus10014832.g, Lus10042137.g, Lus10008158.g, Lus10036773.g, Lus10015503.g, Lus10043183.g, Lus10025452.g, Lus10035603.g, Lus10003527.g,
Lus10027781.g, Lus10039467.g, Lus10022853.g, Lus10000416.g, Lus10023929.g, Lus10034836.g, Lus10040536.g, Lus10036499.g, Lus10031846.g, Lus10026522.g, Lus10030966.g, Lus10035616.g, Lus10010788.g, Lus10025829.g, Lus10019825.g, Lus10027313.g, Lus10019291.g, Lus10012861.g, Lus10035499.g, Lus10020660.g, Lus10033480.g, Lus10006331.g, Lus10002044.g, Lus10040590.g, Lus10030013.g,
Lus10001836.g, Lus10003292.g, Lus10027974.g, Lus10009520.g, Lus10036093.g, Lus10002761.g, Lus10013860.g, Lus10007206.g, Lus10015327.g, Lus10040310.g, Lus10025834.g, Lus10003779.g, Lus10038163.g, Lus10025884.g, Lus10040784.g, Lus10013608.g, Lus10032615.g, Lus10035312.g, Lus10041956.g, Lus10031526.g, Lus10005341.g, Lus10012914.g, Lus10036036.g, Lus10011370.g, Lus10040404.g,
Lus10030327.g, Lus10032955.g, Lus10040739.g, Lus10024285.g, Lus10004066.g, Lus10004832.g, Lus10002515.g, Lus10000561.g, Lus10021904.g, Lus10042926.g, Lus10015956.g, Lus10029783.g, Lus10000620.g, Lus10027107.g, Lus10003782.g, Lus10031193.g, Lus10027323.g, Lus10031199.g, Lus10009180.g, Lus10011946.g, Lus10037205.g, Lus10002613.g, Lus10037670.g, Lus10024310.g, Lus10005658.g,
Lus10013276.g, Lus10025764.g, Lus10007898.g, Lus10021131.g, Lus10026489.g, Lus10043381.g, Lus10037239.g, Lus10037484.g, Lus10021114.g, Lus10008119.g, Lus10042675.g, Lus10023471.g, Lus10028992.g, Lus10038007.g, Lus10012765.g, Lus10025264.g, Lus10022354.g, Lus10026371.g, Lus10020479.g, Lus10005387.g, Lus10014144.g, Lus10033542.g, Lus10028071.g, Lus10019663.g, Lus10005866.g,
Lus10039389.g, Lus10032769.g, Lus10024452.g, Lus10022817.g, Lus10004645.g, Lus10037253.g, Lus10003947.g, Lus10009387.g, Lus10007754.g, Lus10040315.g, Lus10015336.g, Lus10040348.g, Lus10023705.g, Lus10006454.g, Lus10010231.g, Lus10002302.g, Lus10003715.g, Lus10006318.g, Lus10011805.g, Lus10029336.g, Lus10024909.g, Lus10000748.g, Lus10012426.g, Lus10013251.g, Lus10040283.g,
Lus10028103.g, Lus10039962.g, Lus10016532.g, Lus10030502.g, Lus10018483.g, Lus10038313.g, Lus10036741.g, Lus10030832.g, Lus10001938.g, Lus10014480.g, Lus10035758.g, Lus10009947.g, Lus10018572.g, Lus10031464.g, Lus10005131.g, Lus10004150.g, Lus10014576.g, Lus10039354.g, Lus10027032.g, Lus10019786.g, Lus10036604.g, Lus10036672.g, Lus10000434.g, Lus10016736.g, Lus10014713.g,
Lus10033380.g, Lus10031282.g, Lus10030252.g, Lus10027743.g, Lus10027753.g, Lus10035229.g, Lus10032941.g, Lus10042092.g, Lus10015144.g, Lus10027401.g, Lus10008071.g, Lus10008735.g, Lus10042105.g, Lus10000291.g, Lus10040337.g, Lus10008513.g, Lus10041072.g, Lus10021881.g, Lus10029540.g, Lus10007483.g, Lus10043382.g, Lus10021576.g, Lus10011783.g, Lus10025570.g, Lus10027979.g,
Lus10001757.g, Lus10020203.g, Lus10022277.g, Lus10016208.g, Lus10021892.g, Lus10025210.g, Lus10002638.g, Lus10036325.g, Lus10021675.g, Lus10022767.g, Lus10031475.g, Lus10037455.g, Lus10035974.g, Lus10003660.g, Lus10000390.g, Lus10038072.g, Lus10042295.g, Lus10041775.g, Lus10039367.g, Lus10030003.g, Lus10036647.g, Lus10001569.g, Lus10033717.g, Lus10034358.g, Lus10006612.g,
Lus10016018.g, Lus10010509.g, Lus10033772.g, Lus10038981.g, Lus10013794.g, Lus10018200.g, Lus10036889.g, Lus10007316.g, Lus10032303.g, Lus10029000.g, Lus10008546.g, Lus10031055.g, Lus10037166.g, Lus10011076.g, Lus10006187.g, Lus10030024.g, Lus10002168.g, Lus10043036.g, Lus10024928.g, Lus10031689.g, Lus10037719.g, Lus10006356.g, Lus10039809.g, Lus10036797.g, Lus10009275.g,
Lus10009154.g, Lus10012100.g, Lus10015990.g, Lus10003258.g, Lus10010753.g, Lus10001209.g, Lus10021822.g, Lus10038741.g, Lus10002295.g, Lus10022591.g, Lus10035271.g, Lus10031826.g, Lus10033796.g, Lus10042227.g, Lus10022145.g, Lus10041991.g, Lus10020564.g, Lus10037742.g, Lus10020271.g, Lus10035684.g, Lus10026759.g, Lus10038749.g, Lus10015407.g, Lus10033352.g, Lus10042012.g,
Lus10037779.g, Lus10034573.g, Lus10033297.g, Lus10028614.g, Lus10007671.g, Lus10023892.g, Lus10040696.g, Lus10019659.g, Lus10033052.g, Lus10035962.g, Lus10035682.g, Lus10041287.g, Lus10021032.g, Lus10006000.g, Lus10004151.g, Lus10024519.g, Lus10030132.g, Lus10019097.g, Lus10040082.g, Lus10015881.g, Lus10001712.g, Lus10017239.g, Lus10013363.g, Lus10020962.g, Lus10018581.g,
Lus10004791.g, Lus10008771.g, Lus10006628.g, Lus10028779.g, Lus10006472.g, Lus10036067.g, Lus10004353.g, Lus10034221.g, Lus10005253.g, Lus10035751.g, Lus10009834.g, Lus10015727.g, Lus10003208.g, Lus10026269.g, Lus10038668.g, Lus10040981.g, Lus10002349.g, Lus10007045.g, Lus10036759.g, Lus10006161.g, Lus10015944.g, Lus10018598.g, Lus10024956.g, Lus10005215.g, Lus10017655.g,
Lus10025883.g, Lus10012149.g, Lus10003010.g, Lus10026515.g, Lus10005456.g, Lus10011949.g, Lus10030804.g, Lus10030096.g, Lus10006662.g, Lus10030232.g, Lus10025508.g, Lus10021874.g, Lus10016046.g, Lus10009339.g, Lus10005582.g, Lus10009914.g, Lus10005382.g, Lus10023205.g, Lus10041821.g, Lus10012928.g, Lus10029992.g, Lus10018230.g, Lus10022166.g, Lus10023247.g, Lus10034778.g,
Lus10021210.g, Lus10004943.g, Lus10005390.g, Lus10040864.g, Lus10013205.g, Lus10020036.g, Lus10034960.g, Lus10013358.g, Lus10036358.g, Lus10010891.g, Lus10016411.g, Lus10043195.g, Lus10039730.g, Lus10042620.g, Lus10037987.g, Lus10028688.g, Lus10038211.g, Lus10001356.g, Lus10017814.g, Lus10019125.g, Lus10008893.g, Lus10015107.g, Lus10022204.g, Lus10042130.g, Lus10009485.g,
Lus10019850.g, Lus10031879.g, Lus10037823.g, Lus10018680.g, Lus10035006.g, Lus10004358.g, Lus10022655.g, Lus10017452.g, Lus10025844.g, Lus10038894.g, Lus10039171.g, Lus10033573.g, Lus10018307.g, Lus10017656.g, Lus10009773.g, Lus10041430.g, Lus10016194.g, Lus10015584.g, Lus10039183.g, Lus10040230.g, Lus10041479.g, Lus10005292.g, Lus10034009.g, Lus10041628.g, Lus10033308.g,
Lus10005255.g, Lus10038673.g, Lus10017628.g, Lus10025000.g, Lus10015376.g, Lus10014209.g, Lus10027340.g, Lus10002264.g, Lus10034050.g, Lus10028911.g, Lus10017758.g, Lus10025947.g, Lus10034493.g, Lus10034623.g, Lus10028373.g, Lus10030469.g, Lus10041409.g, Lus10023487.g, Lus10018219.g, Lus10028631.g, Lus10010121.g, Lus10010737.g, Lus10040008.g, Lus10001114.g, Lus10008609.g,
Lus10042834.g, Lus10042947.g, Lus10001218.g, Lus10039611.g, Lus10016757.g, Lus10040181.g, Lus10038270.g, Lus10001942.g, Lus10010295.g, Lus10033806.g, Lus10041881.g, Lus10033798.g, Lus10038930.g, Lus10039141.g, Lus10020399.g, Lus10042456.g, Lus10016744.g, Lus10020711.g, Lus10037658.g, Lus10015122.g, Lus10024039.g, Lus10002989.g, Lus10008590.g, Lus10004632.g, Lus10007660.g,
Lus10011609.g, Lus10001128.g, Lus10016693.g, Lus10029272.g, Lus10034001.g, Lus10010129.g, Lus10016583.g, Lus10042669.g, Lus10042861.g, Lus10014843.g, Lus10030643.g, Lus10032389.g, Lus10022345.g, Lus10028298.g, Lus10010227.g, Lus10029030.g, Lus10035787.g, Lus10003533.g, Lus10019055.g, Lus10027843.g, Lus10018311.g, Lus10033986.g, Lus10007375.g, Lus10005161.g, Lus10020281.g,
Lus10012185.g, Lus10008059.g, Lus10042918.g, Lus10006965.g, Lus10029703.g, Lus10013662.g, Lus10022027.g, Lus10005445.g, Lus10021407.g, Lus10011390.g, Lus10039429.g, Lus10005160.g, Lus10010333.g, Lus10025928.g, Lus10035094.g, Lus10001718.g, Lus10024765.g, Lus10039463.g, Lus10018748.g, Lus10023082.g, Lus10005038.g, Lus10001060.g, Lus10028934.g, Lus10019361.g, Lus10016692.g,
Lus10034853.g, Lus10027775.g, Lus10010431.g, Lus10000742.g, Lus10031823.g, Lus10030542.g, Lus10041500.g, Lus10020230.g, Lus10041440.g, Lus10025183.g, Lus10003466.g, Lus10014661.g, Lus10003584.g, Lus10034857.g, Lus10032006.g, Lus10036347.g, Lus10031135.g, Lus10039520.g, Lus10003141.g, Lus10024793.g, Lus10022287.g, Lus10031477.g, Lus10035311.g, Lus10024735.g, Lus10013062.g,
Lus10009160.g, Lus10034166.g, Lus10016050.g, Lus10033140.g, Lus10031735.g, Lus10029118.g, Lus10029465.g, Lus10035351.g, Lus10039335.g, Lus10023686.g, Lus10030381.g, Lus10026200.g, Lus10013253.g, Lus10014258.g, Lus10013942.g, Lus10014845.g, Lus10014052.g, Lus10043111.g, Lus10031668.g, Lus10023805.g, Lus10038424.g, Lus10037019.g, Lus10017832.g, Lus10012507.g, Lus10030007.g,
Lus10017675.g, Lus10038110.g, Lus10041846.g, Lus10014051.g, Lus10010907.g, Lus10032339.g, Lus10002762.g, Lus10000282.g, Lus10017537.g, Lus10042201.g, Lus10002705.g, Lus10018210.g, Lus10024826.g, Lus10009033.g, Lus10002799.g, Lus10008111.g, Lus10033119.g, Lus10016451.g, Lus10018962.g, Lus10038171.g, Lus10041364.g, Lus10015255.g, Lus10000767.g, Lus10032674.g, Lus10018326.g,
Lus10003907.g, Lus10017365.g, Lus10009589.g, Lus10001629.g, Lus10009128.g, Lus10015746.g, Lus10040081.g, Lus10016145.g, Lus10002403.g, Lus10018583.g, Lus10010191.g, Lus10041285.g, Lus10016861.g, Lus10042312.g, Lus10018165.g, Lus10014529.g, Lus10009134.g, Lus10038998.g, Lus10000630.g, Lus10021724.g, Lus10030703.g, Lus10032725.g, Lus10042108.g, Lus10004597.g, Lus10010517.g,
Lus10024468.g, Lus10014839.g, Lus10039043.g, Lus10016682.g, Lus10005909.g, Lus10020684.g, Lus10016985.g, Lus10003754.g, Lus10009543.g, Lus10037118.g, Lus10006566.g, Lus10014360.g, Lus10008338.g, Lus10008482.g, Lus10037776.g, Lus10002431.g, Lus10021658.g, Lus10025512.g, Lus10022563.g, Lus10000399.g, Lus10025877.g, Lus10037551.g, Lus10012186.g, Lus10020885.g, Lus10023629.g,
Lus10013640.g, Lus10016797.g, Lus10042189.g, Lus10033000.g, Lus10042625.g, Lus10012863.g, Lus10034768.g, Lus10042101.g, Lus10001765.g, Lus10025808.g, Lus10043448.g, Lus10033976.g, Lus10041380.g, Lus10035641.g, Lus10033353.g, Lus10032859.g, Lus10032046.g, Lus10032213.g, Lus10033184.g, Lus10006258.g, Lus10018693.g, Lus10023059.g, Lus10038619.g, Lus10022976.g, Lus10016188.g,
Lus10004646.g, Lus10037271.g, Lus10002134.g, Lus10023232.g, Lus10001347.g, Lus10012008.g, Lus10015607.g, Lus10015138.g, Lus10040427.g, Lus10006817.g, Lus10022439.g, Lus10023952.g, Lus10039352.g, Lus10001337.g, Lus10040154.g, Lus10029782.g, Lus10005483.g, Lus10019919.g, Lus10037783.g, Lus10025889.g, Lus10031096.g, Lus10006074.g, Lus10021171.g, Lus10027730.g, Lus10018205.g,
Lus10015919.g, Lus10015953.g, Lus10014272.g, Lus10040782.g, Lus10006852.g, Lus10019811.g, Lus10030555.g, Lus10033185.g, Lus10036435.g, Lus10018135.g, Lus10008616.g, Lus10014297.g, Lus10002060.g, Lus10034729.g, Lus10002880.g, Lus10028077.g, Lus10008743.g, Lus10029628.g, Lus10014641.g, Lus10015509.g, Lus10014833.g, Lus10005938.g, Lus10039430.g, Lus10025566.g, Lus10018049.g,
Lus10009570.g, Lus10012189.g, Lus10006514.g, Lus10034754.g, Lus10012536.g, Lus10035343.g, Lus10043120.g, Lus10014762.g, Lus10027851.g, Lus10019979.g, Lus10003512.g, Lus10019616.g, Lus10040945.g, Lus10013586.g, Lus10035056.g, Lus10008019.g, Lus10035492.g, Lus10036031.g, Lus10005994.g, Lus10006941.g, Lus10030200.g, Lus10020100.g, Lus10042317.g, Lus10029353.g, Lus10008020.g,
Lus10024512.g, Lus10008176.g, Lus10039720.g, Lus10007248.g, Lus10002095.g, Lus10032592.g, Lus10006105.g, Lus10013345.g, Lus10035469.g, Lus10002703.g, Lus10038649.g, Lus10038702.g, Lus10002845.g, Lus10014571.g, Lus10019184.g, Lus10028952.g, Lus10012255.g, Lus10036937.g, Lus10030300.g, Lus10043332.g, Lus10024173.g, Lus10019774.g, Lus10019694.g, Lus10040561.g, Lus10007127.g,
Lus10035099.g, Lus10014606.g, Lus10042942.g, Lus10000313.g, Lus10037367.g, Lus10030918.g, Lus10013759.g, Lus10005373.g, Lus10009132.g, Lus10028727.g, Lus10036182.g, Lus10026521.g, Lus10038004.g, Lus10002417.g, Lus10028593.g, Lus10029821.g, Lus10024209.g, Lus10008842.g, Lus10022222.g, Lus10003387.g, Lus10009809.g, Lus10023932.g, Lus10034581.g, Lus10009941.g, Lus10027227.g,
Lus10021209.g, Lus10038220.g, Lus10041678.g, Lus10010424.g, Lus10006747.g, Lus10009447.g, Lus10006193.g, Lus10006797.g, Lus10010445.g, Lus10003708.g, Lus10012450.g, Lus10019566.g, Lus10041486.g, Lus10019893.g, Lus10014745.g, Lus10009487.g, Lus10008438.g, Lus10033983.g, Lus10011619.g, Lus10012739.g, Lus10039803.g, Lus10034932.g, Lus10012214.g, Lus10035176.g, Lus10001306.g,
Lus10036195.g, Lus10009032.g, Lus10037678.g, Lus10027016.g, Lus10035943.g, Lus10000542.g, Lus10007306.g, Lus10025804.g, Lus10019942.g, Lus10041020.g, Lus10035879.g, Lus10002554.g, Lus10021950.g, Lus10039185.g, Lus10021603.g, Lus10030069.g, Lus10029348.g, Lus10001755.g, Lus10017954.g, Lus10003845.g, Lus10021192.g, Lus10019862.g, Lus10001192.g, Lus10011222.g, Lus10012252.g,
Lus10038370.g, Lus10035749.g, Lus10007720.g, Lus10034263.g, Lus10025839.g, Lus10034310.g, Lus10030637.g, Lus10033130.g, Lus10019789.g, Lus10018461.g, Lus10031848.g, Lus10038640.g, Lus10038148.g, Lus10012173.g, Lus10027101.g, Lus10002509.g, Lus10035936.g, Lus10004299.g, Lus10042356.g, Lus10022228.g, Lus10009762.g, Lus10039102.g, Lus10020663.g, Lus10024958.g, Lus10007389.g,
Lus10036492.g, Lus10012406.g, Lus10030836.g, Lus10011271.g, Lus10015329.g, Lus10015731.g, Lus10035778.g, Lus10014169.g, Lus10037818.g, Lus10011467.g, Lus10012033.g, Lus10028222.g, Lus10029261.g, Lus10041047.g, Lus10019273.g, Lus10013790.g, Lus10027462.g, Lus10017136.g, Lus10010660.g, Lus10009483.g, Lus10039051.g, Lus10024655.g, Lus10037318.g, Lus10012508.g, Lus10018532.g,
Lus10007100.g, Lus10009093.g, Lus10014158.g, Lus10020183.g, Lus10037894.g, Lus10039268.g, Lus10042045.g, Lus10032692.g, Lus10032581.g, Lus10004153.g, Lus10027364.g, Lus10006643.g, Lus10024007.g, Lus10010801.g, Lus10004821.g, Lus10033246.g, Lus10004876.g, Lus10025459.g, Lus10039114.g, Lus10003955.g, Lus10031679.g, Lus10025878.g, Lus10020031.g, Lus10033127.g, Lus10030978.g,
Lus10021930.g, Lus10001566.g, Lus10020199.g, Lus10002015.g, Lus10030042.g, Lus10016715.g, Lus10028402.g, Lus10034458.g, Lus10037616.g, Lus10023729.g, Lus10008511.g, Lus10041581.g, Lus10026024.g, Lus10005286.g, Lus10003935.g, Lus10022999.g, Lus10015840.g, Lus10034705.g, Lus10032822.g, Lus10036699.g, Lus10014942.g, Lus10029143.g, Lus10010499.g, Lus10006057.g, Lus10042063.g,
Lus10036306.g, Lus10012814.g, Lus10024835.g, Lus10029339.g, Lus10012035.g, Lus10018031.g, Lus10034587.g, Lus10041769.g, Lus10019177.g, Lus10014848.g, Lus10035321.g, Lus10004896.g, Lus10002841.g, Lus10021147.g, Lus10027124.g, Lus10000858.g, Lus10010904.g, Lus10000904.g, Lus10033158.g, Lus10016289.g, Lus10027039.g, Lus10020220.g, Lus10011749.g, Lus10038659.g, Lus10027959.g,
Lus10015496.g, Lus10006676.g, Lus10024036.g, Lus10039551.g, Lus10031336.g, Lus10002207.g, Lus10032690.g, Lus10036913.g, Lus10033382.g, Lus10042093.g, Lus10010668.g, Lus10006647.g, Lus10013934.g, Lus10019316.g, Lus10015873.g, Lus10001368.g, Lus10022003.g, Lus10004944.g, Lus10030609.g, Lus10020348.g, Lus10019155.g, Lus10014913.g, Lus10041174.g, Lus10042800.g, Lus10027232.g,
Lus10028329.g, Lus10011378.g, Lus10040448.g, Lus10030992.g, Lus10032089.g, Lus10002687.g, Lus10026777.g, Lus10041923.g, Lus10007178.g, Lus10019117.g, Lus10040097.g, Lus10011537.g, Lus10026983.g, Lus10039983.g, Lus10013496.g, Lus10034491.g, Lus10009137.g, Lus10010900.g, Lus10014746.g, Lus10027131.g, Lus10034312.g, Lus10027970.g, Lus10000193.g, Lus10039085.g, Lus10011841.g,
Lus10009988.g, Lus10008109.g, Lus10019297.g, Lus10033301.g, Lus10008448.g, Lus10028284.g, Lus10019146.g, Lus10011153.g, Lus10010724.g, Lus10038260.g, Lus10010768.g, Lus10027266.g, Lus10008325.g, Lus10009484.g, Lus10034598.g, Lus10018191.g, Lus10000147.g, Lus10027280.g, Lus10005527.g, Lus10032920.g, Lus10001656.g, Lus10015878.g, Lus10040880.g, Lus10008739.g, Lus10025142.g,
Lus10018236.g, Lus10025081.g, Lus10019118.g, Lus10024603.g, Lus10016837.g, Lus10000366.g, Lus10026254.g, Lus10005707.g, Lus10043003.g, Lus10016159.g, Lus10024336.g, Lus10014780.g, Lus10000578.g, Lus10024067.g, Lus10000663.g, Lus10007327.g, Lus10018507.g, Lus10012554.g, Lus10028343.g, Lus10008387.g, Lus10019827.g, Lus10025826.g, Lus10010147.g, Lus10015724.g, Lus10004297.g,
Lus10014479.g, Lus10004039.g, Lus10040892.g, Lus10038696.g, Lus10014897.g, Lus10014517.g, Lus10035533.g, Lus10020261.g, Lus10030751.g, Lus10004831.g, Lus10021220.g, Lus10005226.g, Lus10041696.g, Lus10004804.g, Lus10014034.g, Lus10043244.g, Lus10037049.g, Lus10037177.g, Lus10034539.g, Lus10034163.g, Lus10032839.g, Lus10031088.g, Lus10035582.g, Lus10018624.g, Lus10016533.g,
Lus10041703.g, Lus10035329.g, Lus10028546.g, Lus10004108.g, Lus10010260.g, Lus10040899.g, Lus10042386.g, Lus10009812.g, Lus10019401.g, Lus10010831.g, Lus10034434.g, Lus10020376.g, Lus10000811.g, Lus10014171.g, Lus10032500.g, Lus10036085.g, Lus10024291.g, Lus10043348.g, Lus10036559.g, Lus10003965.g, Lus10021297.g, Lus10039320.g, Lus10034064.g, Lus10010276.g, Lus10030739.g,
Lus10001709.g, Lus10033575.g, Lus10037167.g, Lus10031515.g, Lus10008078.g, Lus10000196.g, Lus10011775.g, Lus10023660.g, Lus10017506.g, Lus10026380.g, Lus10025747.g, Lus10011756.g, Lus10003560.g, Lus10030076.g, Lus10007311.g, Lus10024987.g, Lus10024429.g, Lus10012777.g, Lus10000595.g, Lus10037858.g, Lus10017835.g, Lus10021377.g, Lus10006822.g, Lus10025961.g, Lus10007114.g,
Lus10004666.g, Lus10039239.g, Lus10027404.g, Lus10021741.g, Lus10002672.g, Lus10017532.g, Lus10027718.g, Lus10001272.g, Lus10015028.g, Lus10004362.g, Lus10042637.g, Lus10025511.g, Lus10009966.g, Lus10004522.g, Lus10035983.g, Lus10009588.g, Lus10030651.g, Lus10021140.g, Lus10038010.g, Lus10008314.g, Lus10014044.g, Lus10006337.g, Lus10025416.g, Lus10007174.g, Lus10008390.g,
Lus10012806.g, Lus10013007.g, Lus10027549.g, Lus10039812.g, Lus10017687.g, Lus10038952.g, Lus10007083.g, Lus10038614.g, Lus10021410.g, Lus10001996.g, Lus10005505.g, Lus10027598.g, Lus10001149.g, Lus10025600.g, Lus10006978.g, Lus10043116.g, Lus10040201.g, Lus10030677.g, Lus10029068.g, Lus10043426.g, Lus10007228.g, Lus10012949.g, Lus10039229.g, Lus10022397.g, Lus10015119.g,
Lus10000754.g, Lus10019397.g, Lus10033708.g, Lus10006510.g, Lus10003239.g, Lus10043124.g, Lus10007907.g, Lus10037358.g, Lus10042657.g, Lus10034400.g, Lus10014469.g, Lus10010944.g, Lus10042570.g, Lus10034344.g, Lus10032249.g, Lus10022524.g, Lus10006487.g, Lus10025395.g, Lus10019424.g, Lus10016035.g, Lus10031882.g, Lus10042163.g, Lus10017563.g, Lus10002570.g, Lus10001241.g,
Lus10006977.g, Lus10038308.g, Lus10030667.g, Lus10029218.g, Lus10033411.g, Lus10023634.g, Lus10003416.g, Lus10003908.g, Lus10029759.g, Lus10043091.g, Lus10005129.g, Lus10014259.g, Lus10037665.g, Lus10016984.g, Lus10007303.g, Lus10021465.g, Lus10004384.g, Lus10021890.g, Lus10043023.g, Lus10028759.g, Lus10034881.g, Lus10029087.g, Lus10016835.g, Lus10039484.g, Lus10010761.g,
Lus10008846.g, Lus10011224.g, Lus10037383.g, Lus10022393.g, Lus10006754.g, Lus10013453.g, Lus10000853.g, Lus10024303.g, Lus10032177.g, Lus10015980.g, Lus10036519.g, Lus10033421.g, Lus10038086.g, Lus10035108.g, Lus10037512.g, Lus10022796.g, Lus10040925.g, Lus10043438.g, Lus10035041.g, Lus10027027.g, Lus10015073.g, Lus10025679.g, Lus10012850.g, Lus10033017.g, Lus10034589.g,
Lus10039887.g, Lus10021819.g, Lus10010035.g, Lus10035990.g, Lus10033782.g, Lus10023032.g, Lus10010797.g, Lus10040630.g, Lus10013429.g, Lus10041798.g, Lus10021414.g, Lus10019529.g, Lus10041437.g, Lus10022764.g, Lus10034332.g, Lus10007241.g, Lus10012386.g, Lus10021172.g, Lus10041310.g, Lus10021054.g, Lus10021493.g, Lus10032093.g, Lus10014907.g, Lus10016639.g, Lus10003824.g,
Lus10028083.g, Lus10016982.g, Lus10018400.g, Lus10025959.g, Lus10009374.g, Lus10031953.g, Lus10018662.g, Lus10017550.g, Lus10012491.g, Lus10007242.g, Lus10024768.g, Lus10006755.g, Lus10003967.g, Lus10013832.g, Lus10014284.g, Lus10033230.g, Lus10037926.g, Lus10015516.g, Lus10001601.g, Lus10018473.g, Lus10003391.g, Lus10014153.g, Lus10015585.g, Lus10042010.g, Lus10032763.g,
Lus10018671.g, Lus10030664.g, Lus10004275.g, Lus10003140.g, Lus10026183.g, Lus10022475.g, Lus10017661.g, Lus10001940.g, Lus10028062.g, Lus10025781.g, Lus10000856.g, Lus10040719.g, Lus10009603.g, Lus10030954.g, Lus10004833.g, Lus10033517.g, Lus10012115.g, Lus10036988.g, Lus10010534.g, Lus10038915.g, Lus10023718.g, Lus10016884.g, Lus10025974.g, Lus10036513.g, Lus10002416.g,
Lus10016299.g, Lus10037805.g, Lus10033254.g, Lus10027931.g, Lus10040061.g, Lus10015087.g, Lus10038364.g, Lus10004824.g, Lus10002481.g, Lus10005922.g, Lus10011495.g, Lus10012516.g, Lus10016492.g, Lus10017124.g, Lus10011479.g, Lus10014666.g, Lus10013240.g, Lus10027840.g, Lus10021547.g, Lus10039992.g, Lus10004008.g, Lus10032152.g, Lus10009616.g, Lus10008520.g, Lus10021038.g,
Lus10034297.g, Lus10014392.g, Lus10016690.g, Lus10031393.g, Lus10004017.g, Lus10041554.g, Lus10041063.g, Lus10042418.g, Lus10027763.g, Lus10019655.g, Lus10028127.g, Lus10021152.g, Lus10036223.g, Lus10040403.g, Lus10012072.g, Lus10020726.g, Lus10036236.g, Lus10016697.g, Lus10039564.g, Lus10037499.g, Lus10013305.g, Lus10027622.g, Lus10002213.g, Lus10041343.g, Lus10015480.g,
Lus10016523.g, Lus10006328.g, Lus10024277.g, Lus10028505.g, Lus10007459.g, Lus10029993.g, Lus10017617.g, Lus10005356.g, Lus10023574.g, Lus10026753.g, Lus10030591.g, Lus10035690.g, Lus10016342.g, Lus10011122.g, Lus10013896.g, Lus10032981.g, Lus10017705.g, Lus10034933.g, Lus10029573.g, Lus10018318.g, Lus10016489.g, Lus10018993.g, Lus10020651.g, Lus10034273.g, Lus10026996.g,
Lus10004765.g, Lus10023115.g, Lus10022412.g, Lus10022289.g, Lus10034427.g, Lus10042816.g, Lus10032275.g, Lus10036752.g, Lus10011306.g, Lus10010479.g, Lus10018104.g, Lus10019017.g, Lus10034931.g, Lus10042764.g, Lus10012123.g, Lus10037546.g, Lus10003045.g, Lus10035572.g, Lus10029670.g, Lus10031342.g, Lus10028400.g, Lus10026265.g, Lus10010427.g, Lus10000889.g, Lus10029081.g,
Lus10033215.g, Lus10002002.g, Lus10010104.g, Lus10043333.g, Lus10043260.g, Lus10043439.g, Lus10030846.g, Lus10032589.g, Lus10031643.g, Lus10011680.g, Lus10005261.g, Lus10017520.g, Lus10032480.g, Lus10019469.g, Lus10038221.g, Lus10039534.g, Lus10013592.g, Lus10025793.g, Lus10021534.g, Lus10009039.g, Lus10005064.g, Lus10039680.g, Lus10031931.g, Lus10038448.g, Lus10009467.g,
Lus10041688.g, Lus10027346.g, Lus10002706.g, Lus10031491.g, Lus10003827.g, Lus10032601.g, Lus10020463.g, Lus10010513.g, Lus10018334.g, Lus10034435.g, Lus10017610.g, Lus10016442.g, Lus10026951.g, Lus10003260.g, Lus10018732.g, Lus10013210.g, Lus10023967.g, Lus10032382.g, Lus10042649.g, Lus10034439.g, Lus10001786.g, Lus10008605.g, Lus10003599.g, Lus10014875.g, Lus10014159.g,
Lus10021727.g, Lus10022799.g, Lus10041920.g, Lus10037504.g, Lus10029677.g, Lus10006777.g, Lus10016986.g, Lus10037927.g, Lus10026601.g, Lus10042901.g, Lus10001832.g, Lus10019206.g, Lus10035177.g, Lus10002733.g, Lus10023001.g, Lus10015206.g, Lus10006135.g, Lus10020755.g, Lus10040628.g, Lus10018293.g, Lus10005036.g, Lus10026548.g, Lus10038235.g, Lus10013179.g, Lus10026550.g,
Lus10013220.g, Lus10001728.g, Lus10018842.g, Lus10024075.g, Lus10041274.g, Lus10001030.g, Lus10035162.g, Lus10002260.g, Lus10027378.g, Lus10023934.g, Lus10007147.g, Lus10012239.g, Lus10037217.g, Lus10005887.g, Lus10026016.g, Lus10024191.g, Lus10027938.g, Lus10041832.g, Lus10026093.g, Lus10031893.g, Lus10024880.g, Lus10019038.g, Lus10021448.g, Lus10039647.g, Lus10002011.g,
Lus10008585.g, Lus10025752.g, Lus10011333.g, Lus10014533.g, Lus10012221.g, Lus10010645.g, Lus10012751.g, Lus10032519.g, Lus10011762.g, Lus10040957.g, Lus10006198.g, Lus10023473.g, Lus10016847.g, Lus10019990.g, Lus10007784.g, Lus10000721.g, Lus10032527.g, Lus10019751.g, Lus10022946.g, Lus10027844.g, Lus10018801.g, Lus10042109.g, Lus10029422.g, Lus10028633.g, Lus10038100.g,
Lus10014643.g, Lus10039817.g, Lus10041609.g, Lus10021523.g, Lus10017886.g, Lus10040509.g, Lus10028917.g, Lus10039377.g, Lus10033564.g, Lus10011736.g, Lus10005532.g, Lus10012995.g, Lus10022837.g, Lus10035543.g, Lus10027915.g, Lus10009965.g, Lus10035772.g, Lus10026336.g, Lus10042874.g, Lus10001649.g, Lus10038896.g, Lus10036299.g, Lus10032808.g, Lus10003419.g, Lus10026330.g,
Lus10041055.g, Lus10014951.g, Lus10036092.g, Lus10036453.g, Lus10032892.g, Lus10033819.g, Lus10023263.g, Lus10009892.g, Lus10026569.g, Lus10040015.g, Lus10015318.g, Lus10024766.g, Lus10005919.g, Lus10020362.g, Lus10011147.g, Lus10012927.g, Lus10040373.g, Lus10024317.g, Lus10029990.g, Lus10032265.g, Lus10003529.g, Lus10028486.g, Lus10002401.g, Lus10019748.g, Lus10040381.g,
Lus10014245.g, Lus10011811.g, Lus10032855.g, Lus10010875.g, Lus10015654.g, Lus10009122.g, Lus10006572.g, Lus10038396.g, Lus10028325.g, Lus10016481.g, Lus10027120.g, Lus10007212.g, Lus10010024.g, Lus10007088.g, Lus10014071.g, Lus10029873.g, Lus10041606.g, Lus10022538.g, Lus10019430.g, Lus10003050.g, Lus10017151.g, Lus10004229.g, Lus10032942.g, Lus10019556.g, Lus10015635.g
